Flagellar assembly - Terriglobus albidus
KEGG pathway talb02040
Organism: Terriglobus albidus (Prokaryotes > Bacteria > Acidobacteriota > Terriglobus)
Genes are placed on KEGG's reference pathway by orthology. The organism may not use every step.
Class: Cellular Processes > Cell motility

[Genes]
  fliE (FTW19_15935): flagellar hook-basal body complex protein FliE [K02408]
  fliF (FTW19_15930): flagellar M-ring protein FliF [K02409]
  fliG (FTW19_15925): flagellar motor switch protein FliG [K02410]
  FTW19_15920: hypothetical protein [K02411]
  FTW19_15915: FliI/YscN family ATPase [K02412; EC 7.4.2.8]
  FTW19_15890: flagellar basal body-associated FliL family protein [K02415]
  FTW19_16315: hypothetical protein [K02416]
  FTW19_15850: FliM/FliN family flagellar motor switch protein [K02417]
  FTW19_16320: FliM/FliN family flagellar motor switch protein [K02417]
  FTW19_16325: FliM/FliN family flagellar motor switch protein [K02417]
  FTW19_15885: FliO/MopB family protein [K02418]
  fliP (FTW19_15880): flagellar type III secretion system pore protein FliP [K02419]
  FTW19_15875: flagellar biosynthetic protein FliQ [K02420]
  FTW19_15870: flagellar biosynthetic protein FliR [K02421]
  flhA (FTW19_15860): flagellar biosynthesis protein FlhA [K02400]
  FTW19_15865: EscU/YscU/HrcU family type III secretion system export apparatus switch protein [K02401]
  flgB (FTW19_15945): flagellar basal body rod protein FlgB [K02387]
  flgC (FTW19_15940): flagellar basal body rod protein FlgC [K02388]
  FTW19_15900: flagellar hook capping protein [K02389]
  FTW19_15895: flagellar hook protein FlgE [K02390]
  FTW19_15840: flagellar hook basal-body protein [K02391]
  flgG (FTW19_15835): flagellar basal-body rod protein FlgG [K02392]
  FTW19_15825: flagellar basal body L-ring protein FlgH [K02393]
  FTW19_15820: flagellar basal body P-ring protein FlgI [K02394]
  FTW19_15815: hypothetical protein [K02395]
  flgK (FTW19_15805): flagellar hook-associated protein FlgK [K02396]
  FTW19_15800: flagellar hook-associated protein 3 [K02397]
  FTW19_18265: flagellin [K02406]
  FTW19_18260: flagellar hook protein [K02407]
  fliS (FTW19_18255): flagellar export chaperone FliS [K02422]
  FTW19_18275: flagellar motor protein [K02556]
  FTW19_18280: OmpA family protein [K02557]
  flgM (FTW19_15810): flagellar biosynthesis anti-sigma factor FlgM [K02398]
  rpoD (FTW19_01270): RNA polymerase sigma factor RpoD [K03086]
  rpoN (FTW19_19840): RNA polymerase factor sigma-54 [K03092]
  FTW19_15855: FliA/WhiG family RNA polymerase sigma factor [K02405]

[Related pathways]
  Bacterial chemotaxis; Bacterial secretion system
